# RIOK1
Organism: Homo sapiens
Modification: phosphorylation
Evidence: text mining, prediction, high-throughput screens or automatic expansion of pathway diagrams; not curated as such by hand; the effect may be indirect
Protein name: Serine/threonine-protein kinase RIO1

Proteins and sites reported downstream:
1. PPP1R8: Thr179 [PhosphoNetworks]
2. YWHAH: Thr168 [PhosphoNetworks]